# Tryptophan metabolism - Thermogladius calderae
KEGG pathway thg00380
Organism: Thermogladius calderae (Prokaryotes > Archaea > Thermoproteota > Thermogladius)
Genes are placed on KEGG's reference pathway by orthology. The organism may not use every step.
Class: Metabolism > Amino acid metabolism

Reactions:
* 2-Oxoadipate => Glutaryl-CoA. 2-Oxoadipate + CoA + NAD+ <=> Glutaryl-CoA + CO2 + NADH + H+ (R01933, EC 1.2.1.-). Catalysed by dihydrolipoyl dehydrogenase: TCELL_0806.
* Acetoacetyl-CoA => Acetyl-CoA. 2 Acetyl-CoA <=> CoA + Acetoacetyl-CoA (R00238, EC 2.3.1.9). Catalysed by acetyl-CoA C-acetyltransferase: TCELL_0934.
